Pyruvate metabolism - Xanthomonas cerealis
KEGG pathway xcs00620
Organism: Xanthomonas cerealis (Prokaryotes > Bacteria > other Gammaproteobacteria > Xanthomonas)
Projected from a reference pathway through KEGG orthologs, so not all of it need apply to this organism.
Only part of this genome's gene assignments is listed here.
Class: Metabolism > Carbohydrate metabolism

## Pyruvate oxidation, pyruvate => acetyl-CoA (module M00307, complete in this genome)
(1) Pyruvate + Thiamin diphosphate => 2-(alpha-Hydroxyethyl)thiamine diphosphate. Pyruvate + Thiamin diphosphate <=> 2-(alpha-Hydroxyethyl)thiamine diphosphate + CO2 (R00014, EC 1.2.4.1). Catalysed by pyruvate dehydrogenase E1 component: aceE (KHA79_17615).
(2) 2-(alpha-Hydroxyethyl)thiamine diphosphate + Enzyme N6-(lipoyl)lysine <=> [Dihydrolipoyllysine-residue acetyltransferase] S-acetyldihydrolipoyllysine + Thiamin diphosphate (R03270, EC 1.2.4.1). Catalysed by pyruvate dehydrogenase E1 component: aceE.
(3) [Dihydrolipoyllysine-residue acetyltransferase] S-acetyldihydrolipoyllysine <=> Acetyl-CoA + Enzyme N6-(dihydrolipoyl)lysine. Acetyl-CoA + Enzyme N6-(dihydrolipoyl)lysine <=> CoA + [Dihydrolipoyllysine-residue acetyltransferase] S-acetyldihydrolipoyllysine (R02569, EC 2.3.1.12). Catalysed by pyruvate dehydrogenase E2 component (dihydrolipoyllysine-residue acetyltransferase): aceF (KHA79_17040).
  Alternative to steps 1-3: Pyruvate => Acetyl-CoA. Pyruvate + CoA + NAD+ <=> Acetyl-CoA + CO2 + NADH + H+ (R00209, EC 1.2.1.104). Catalysed by pyruvate dehydrogenase E1 component: aceE; dihydrolipoyl dehydrogenase: lpdA (KHA79_11370), lpdA (KHA79_17035); pyruvate dehydrogenase E2 component (dihydrolipoyllysine-residue acetyltransferase): aceF.
(4) Enzyme N6-(dihydrolipoyl)lysine <=> Enzyme N6-(lipoyl)lysine. Enzyme N6-(dihydrolipoyl)lysine + NAD+ <=> Enzyme N6-(lipoyl)lysine + NADH + H+ (R07618, EC 1.8.1.4). Catalysed by dihydrolipoyl dehydrogenase: lpdA.

## Further reactions
  Phosphoenolpyruvate => Oxaloacetate. Orthophosphate + Oxaloacetate <=> H2O + Phosphoenolpyruvate + CO2 (R00345, EC 4.1.1.31). Catalysed by phosphoenolpyruvate carboxylase: ppc (KHA79_16035).
  Phosphoenolpyruvate => Pyruvate. ATP + Pyruvate <=> ADP + Phosphoenolpyruvate (R00200, EC 2.7.1.40). Catalysed by pyruvate kinase: pyk (KHA79_04230).
  Acetate <=> Acetyl adenylate. ATP + Acetate <=> Diphosphate + Acetyl adenylate (R00316, EC 6.2.1.1). Catalysed by acetyl-CoA synthetase: acs (KHA79_19210).
  Acetyl adenylate <=> Acetyl-CoA. Acetyl adenylate + CoA <=> AMP + Acetyl-CoA (R00236, EC 6.2.1.1). Catalysed by acetyl-CoA synthetase: acs.
  Acetyl-CoA => (S)-Malate. (S)-Malate + CoA <=> Acetyl-CoA + H2O + Glyoxylate (R00472, EC 2.3.3.9). Catalysed by malate synthase: aceB (KHA79_01265).
  Pyruvate => Acetate. Pyruvate + Ubiquinone + H2O <=> Acetate + Ubiquinol + CO2 (R03145, EC 1.2.5.1). Catalysed by pyruvate dehydrogenase (quinone): poxB (KHA79_02755).
  Acetate <=> Acetyl-CoA. Succinyl-CoA + Acetate <=> Acetyl-CoA + Succinate (R10343, EC 2.8.3.18). Catalysed by succinyl-CoA:acetate CoA-transferase: KHA79_17705.
  Acetyl-CoA => Malonyl-CoA. ATP + Acetyl-CoA + HCO3- <=> ADP + Orthophosphate + Malonyl-CoA (R00742, EC 6.4.1.2). Catalysed by acetyl-CoA carboxylase, biotin carboxylase subunit: accC (KHA79_17765); acetyl-CoA carboxylase carboxyl transferase subunit alpha: KHA79_07085.
  Phosphoenolpyruvate => Pyruvate. Nucleoside triphosphate + Pyruvate <=> NDP + Phosphoenolpyruvate (R02320, EC 2.7.1.40). Catalysed by pyruvate kinase: pyk.
  (S)-Lactate => Pyruvate. (S)-Lactate + 2 Ferricytochrome c <=> Pyruvate + 2 Ferrocytochrome c + 2 H+ (R00196, EC 1.1.2.3). Catalysed by L-lactate dehydrogenase (cytochrome): lldD (KHA79_00180).
  Ethanol <=> Acetaldehyde. Ethanol + NAD+ <=> Acetaldehyde + NADH + H+ (R00754, EC 1.1.1.1). Catalysed by alcohol dehydrogenase, propanol-preferring: adhP (KHA79_00150).
  (R)-S-Lactoylglutathione => (R)-Lactate. (R)-S-Lactoylglutathione + H2O <=> Glutathione + (R)-Lactate (R01736, EC 3.1.2.6). Catalysed by hydroxyacylglutathione hydrolase: gloB (KHA79_14885).

## Modules complete in this genome
  Pyruvate oxidation, pyruvate => acetyl-CoA (M00307)
